Tetrahydrobiopterin metabolism in Capnocytophaga leadbetteri DSM 22902
Subsystem of AGORA2 Capnocytophaga leadbetteri DSM 22902, a genome-scale metabolic model of Capnocytophaga leadbetteri DSM 22902, version 2.01. It holds 3 reactions and 2 genes.

1. 6, 7-Dihydropteridine Reductase (DHPR), EC 1.5.1.34
   6,7-dihydrobiopterin + H+ + NADH => NAD+ + 5,6,7,8-tetrahydrobiopterin  (cytosol)
   Genes: C8P65_RS05190

2. GTP Cyclohydrolase I (GTPCI), EC 3.5.4.16
   GTP + H2O => 7,8-dihydroneopterin 3-triphosphate(4-) + Formate + H+  (cytosol)
   Genes: folE [C8P65_RS10080]

3. NADPH:6, 7-Dihydropteridine Oxidoreductase Ec:1.5.1.34 (r0398)
   6,7-dihydrobiopterin + H+ + NADPH => NADP+ + 5,6,7,8-tetrahydrobiopterin  (cytosol)
   Genes: C8P65_RS05190